Homoserine biosynthesis

Organism: Coffea canephora
Source: Plant Reactome R-CCN-1119295; GO: L-homoserine biosynthetic process (GO:0009090)

Inferred computationally, by protein orthology, from the curated rice pathway; names of forms and residue numbers follow that pathway's proteins.

Parent pathway: Amino acid biosynthesis

Steps in order:

1. aspartate kinase
Reaction: L-Asp + ATP -> L-aspartyl-4-phosphate + ADP
Compartment: cytosol
Catalysed by: aspartate kinase, aspartate kinase activity (EC 2.7.2.4)
Where:
  L-Asp = L-aspartate(1-)
  L-aspartyl-4-phosphate = 4-phospho-L-aspartic acid
  aspartate kinase = any of GSCOC_T00019213001, GSCOC_T00034364001
Leads to: step 2

2. aspartate-semialdehyde dehydrogenase
Reaction: L-aspartyl-4-phosphate + NADPH + H+ -> L-aspartate-semialdehyde + NADP+ + Pi
Compartment: cytosol
Catalysed by: GSCOC_T00018557001, aspartate-semialdehyde dehydrogenase (NADP+) activity (EC 1.2.1.11)
Where:
  L-aspartate-semialdehyde = L-aspartic 4-semialdehyde
Leads to: step 3
Leads on, in another pathway, to: dihydrodipicolinate synthase (in Lysine biosynthesis I)

3. homoserine dehydrogenase
Reaction: L-aspartate-semialdehyde + H+ + NAD(P)H -> homoserine + NAD(P)+
Compartment: cytosol
Catalysed by: homoserine dehydrogenase, homoserine dehydrogenase activity (EC 1.1.1.3)
Where:
  NAD(P)H = any of NADH, NADPH
  homoserine = L-homoserine
  NAD(P)+ = any of NAD+, NADP+
  homoserine dehydrogenase = any of GSCOC_T00009376001, GSCOC_T00034364001
Leads on, in another pathway, to: homoserine kinase (in Methionine biosynthesis II)

Members (4): GSCOC_T00009376001, GSCOC_T00018557001, GSCOC_T00019213001, GSCOC_T00034364001